Organism: Homo sapiens
Evidence: text mining, prediction, high-throughput screens or automatic expansion of pathway diagrams; not curated as such by hand

Text-mined or predicted regulation:
PEG3 (Paternally-expressed gene 3 protein) induces transcription of [this gene product] [ExTRI; PMID 17545625, 18323853]
CEBPG (CCAAT/enhancer-binding protein gamma) induces transcription of [this gene product] [ExTRI; PMID 10942517]
ESR1 (Estrogen receptor) regulates transcription of [this gene product] [HTRIdb, PAZAR, DoRothEA confidence D; PMID 18414489]
SP1 (Transcription factor Sp1) induces transcription of [this gene product] [ExTRI; PMID 20383178]
Transcription factors without a cited paper, each regulates transcription of [this gene product]: EGR1, FOXA1, MITF, STAT1, TFAP2C [PAZAR, DoRothEA confidence D]; EP300, JUND, STAT3 [ENCODE-proximal]; PRDM1 [ARACNe-GTEx, ReMap, DoRothEA confidence C]; TFAP2A [ReMap, DoRothEA confidence D]

Target: IL24
Identifier: Q13007
Protein name: Interleukin-24